A KEGG organism pathway
Organism: Candidatus Kuenenia stuttgartensis (Prokaryotes > Bacteria > Planctomycetota > Kuenenia)
Genes are placed on KEGG's reference pathway by orthology. The organism may not use every step.
Only part of this genome's gene assignments is listed here.

Reaction sequence 1 (genes listed for only part of it):
1) Acetyl-CoA => Pyruvate. 2 Reduced ferredoxin + Acetyl-CoA + CO2 + 2 H+ <=> 2 Oxidized ferredoxin + Pyruvate + CoA (R01196, EC 1.2.7.1, 1.2.7.11). Catalysed by pyruvate ferredoxin oxidoreductase alpha subunit: KSMBR1_2883; pyruvate ferredoxin oxidoreductase beta subunit: KSMBR1_2881; pyruvate ferredoxin oxidoreductase gamma subunit: KSMBR1_2156; 2-oxoglutarate/2-oxoacid ferredoxin oxidoreductase subunit alpha: KSMBR1_2067, porA (KSMBR1_2665), KSMBR1_3321; 2-oxoglutarate/2-oxoacid ferredoxin oxidoreductase subunit beta: KSMBR1_2068, porB (KSMBR1_2666), KSMBR1_3320; pyruvate-ferredoxin/flavodoxin oxidoreductase: nifJ (KSMBR1_0247). Alternatively: Pyruvate + CoA + Oxidized flavodoxin <=> Acetyl-CoA + CO2 + Reduced flavodoxin (R10866, EC 1.2.8.1). Catalysed by pyruvate-ferredoxin/flavodoxin oxidoreductase: nifJ.
2) Pyruvate => Phosphoenolpyruvate. ATP + Pyruvate + Orthophosphate <=> AMP + Phosphoenolpyruvate + Diphosphate (R00206, EC 2.7.9.1). Catalysed by pyruvate, orthophosphate dikinase: ppsA (KSMBR1_2838).
3) Phosphoenolpyruvate => Oxaloacetate. Orthophosphate + Oxaloacetate <=> H2O + Phosphoenolpyruvate + CO2 (R00345, EC 4.1.1.31). Catalysed by phosphoenolpyruvate carboxylase: KSMBR1_1820.
  Alternative to steps 2-3: Pyruvate => Oxaloacetate. ATP + Pyruvate + HCO3- <=> ADP + Orthophosphate + Oxaloacetate (R00344, EC 6.4.1.1). Catalysed by pyruvate carboxylase: pyc (KSMBR1_1159); pyruvate carboxylase subunit B: oadA (KSMBR1_1800).
4) Oxaloacetate => (S)-Malate. (S)-Malate + NAD+ <=> Oxaloacetate + NADH + H+ (R00342, EC 1.1.1.37). Catalysed by malate dehydrogenase: mdh (KSMBR1_3373).
5) (S)-Malate <=> Fumarate. (S)-Malate <=> Fumarate + H2O (R01082, EC 4.2.1.2). Catalysed by fumarate hydratase subunit alpha: KSMBR1_1007; fumarate hydratase subunit beta: KSMBR1_1006.
6) Fumarate <=> Succinate. Quinone + Succinate <=> Hydroquinone + Fumarate (R02164, EC 1.3.5.1). Catalysed by succinate dehydrogenase flavoprotein subunit: sdhA (KSMBR1_2357); succinate dehydrogenase iron-sulfur subunit: frdB (KSMBR1_2005); succinate dehydrogenase cytochrome b subunit: sdhC (KSMBR1_2358); succinate dehydrogenase membrane anchor subunit: sdhD (KSMBR1_2359).
7) Succinate => Succinyl-CoA. ATP + Succinate + CoA <=> ADP + Orthophosphate + Succinyl-CoA (R00405, EC 6.2.1.5). Catalysed by succinyl-CoA synthetase alpha subunit: sucD (KSMBR1_2159); succinyl-CoA synthetase beta subunit: sucC (KSMBR1_2158).
8) Succinyl-CoA => 2-Oxoglutarate. 2 Reduced ferredoxin + Succinyl-CoA + CO2 + 2 H+ <=> 2 Oxidized ferredoxin + 2-Oxoglutarate + CoA (R01197, EC 1.2.7.11, 1.2.7.3). Catalysed by 2-oxoglutarate/2-oxoacid ferredoxin oxidoreductase subunit alpha: KSMBR1_2067, porA, KSMBR1_3321; 2-oxoglutarate/2-oxoacid ferredoxin oxidoreductase subunit beta: KSMBR1_2068, porB, KSMBR1_3320; 2-oxoglutarate ferredoxin oxidoreductase subunit delta: KSMBR1_2066; 2-oxoglutarate ferredoxin oxidoreductase subunit gamma: korC (KSMBR1_1008), KSMBR1_2069.
9) 2-Oxoglutarate => Isocitrate. Isocitrate + NADP+ <=> 2-Oxoglutarate + CO2 + NADPH + H+ (R00267, EC 1.1.1.42). Catalysed by isocitrate dehydrogenase: icdA (KSMBR1_3471).
10) Isocitrate => cis-Aconitate. Isocitrate <=> cis-Aconitate + H2O (R01900, EC 4.2.1.3). Catalysed by aconitate hydratase: acnA (KSMBR1_2725).
11) cis-Aconitate => Citrate. Citrate <=> cis-Aconitate + H2O (R01325, EC 4.2.1.3). Catalysed by aconitate hydratase: acnA.
12) Citrate => (3S)-Citryl-CoA. Reaction R01322.
13) (3S)-Citryl-CoA => Oxaloacetate + Acetyl-CoA. Reaction R00354.

Reaction sequence 2:
1) CO2 => CO. CO + H2O + 2 Oxidized ferredoxin <=> CO2 + 2 Reduced ferredoxin + 2 H+ (R07157, EC 1.2.7.4). Catalysed by anaerobic carbon-monoxide dehydrogenase iron sulfur subunit: cooF (KSMBR1_2434); anaerobic carbon-monoxide dehydrogenase catalytic subunit: cdh_acsA (KSMBR1_1326), acsA_2 (KSMBR1_3765).
2) From the substrate of step 1: CO2 => Formate. Formate + NADP+ <=> CO2 + NADPH + H+ (R00134, EC 1.17.1.10). Catalysed by formate dehydrogenase (NADP+) beta subunit: KSMBR1_3796.
3) Formate + Tetrahydrofolate => 10-Formyltetrahydrofolate. Tetrahydrofolate + Formate + ATP <=> ADP + Orthophosphate + 10-Formyltetrahydrofolate (R00943, EC 6.3.4.3). Catalysed by formate--tetrahydrofolate ligase: ftsH_6 (KSMBR1_3178).
4) 10-Formyltetrahydrofolate => 5,10-Methenyltetrahydrofolate. 5,10-Methenyltetrahydrofolate + H2O <=> 10-Formyltetrahydrofolate + H+ (R01655, EC 3.5.4.9). Catalysed by methylenetetrahydrofolate dehydrogenase (NADP+) / methenyltetrahydrofolate cyclohydrolase: folD (KSMBR1_3289).
5) 5,10-Methenyltetrahydrofolate => 5,10-Methylenetetrahydrofolate. 5,10-Methylenetetrahydrofolate + NADP+ <=> 5,10-Methenyltetrahydrofolate + NADPH (R01220, EC 1.5.1.5). Catalysed by methylenetetrahydrofolate dehydrogenase (NADP+) / methenyltetrahydrofolate cyclohydrolase: folD.
6) 5,10-Methylenetetrahydrofolate => 5-Methyltetrahydrofolate. 5-Methyltetrahydrofolate + NAD+ <=> 5,10-Methylenetetrahydrofolate + NADH + H+ (R07168, EC 1.5.1.54). Catalysed by methylenetetrahydrofolate reductase (NADH): metF (KSMBR1_2233).
7) CO + 5-Methyltetrahydrofolate => Tetrahydrofolate + Acetyl-CoA. 5-Methyltetrahydrofolate + Co(I) corrinoid protein + H+ <=> Methyl-Co(III) corrinoid protein + Tetrahydrofolate (R02289, EC 2.1.1.258). Catalysed by 5-methyltetrahydrofolate corrinoid/iron sulfur protein methyltransferase: acsE (KSMBR1_1319). Then: Acetyl-CoA + Co(I) corrinoid protein + H+ <=> CO + Methyl-Co(III) corrinoid protein + CoA (R08433, EC 2.3.1.169). Catalysed by acetyl-CoA synthase: codh_acsB (KSMBR1_1325). Alternatively: Tetrahydrofolate + Acetyl-CoA <=> 5-Methyltetrahydrofolate + CoA + CO (R10243, EC 2.1.1.258, 2.3.1.169). Catalysed by acetyl-CoA decarbonylase/synthase, CODH/ACS complex subunit delta: acsD (KSMBR1_1320); acetyl-CoA decarbonylase/synthase, CODH/ACS complex subunit gamma: acsC_1 (KSMBR1_1323); acetyl-CoA synthase: codh_acsB; 5-methyltetrahydrofolate corrinoid/iron sulfur protein methyltransferase: acsE.

Further reactions:
  Acetyl-CoA => Malonyl-CoA. ATP + Acetyl-CoA + HCO3- <=> ADP + Orthophosphate + Malonyl-CoA (R00742, EC 6.4.1.2). Catalysed by acetyl-CoA carboxylase, biotin carboxylase subunit: accC (KSMBR1_3595); acetyl-CoA carboxylase carboxyl transferase subunit alpha: accA (KSMBR1_1285); acetyl-CoA carboxylase carboxyl transferase subunit beta: accD (KSMBR1_1406); acetyl-CoA carboxylase biotin carboxyl carrier protein: accB (KSMBR1_3594).
  Acetate => Acetyl-CoA. ATP + Acetate + CoA <=> AMP + Diphosphate + Acetyl-CoA (R00235, EC 6.2.1.1). Catalysed by acetyl-CoA synthetase: acsA_1 (KSMBR1_2887).

The pathway described above: Carbon fixation pathways in prokaryotes - Candidatus Kuenenia stuttgartensis
KEGG pathway kst00720
Class: Metabolism > Energy metabolism

Carbon fixation is an important pathway for autotrophs living in various environments. Plants and cyanobacteria fix CO2 as organic compounds using solar energy mainly by the reductive pentose phosphate cycle (also called Calvin cycle, Calvin-Benson cycle, or Calvin-Benson-Bassham cycle). There are, at least, five additional carbon fixation pathways known to exist in autotrophic bacteria and archaea, which differ in reducing compounds, energy source, and oxygen sensitivity of enzymes. (i) The reductive citric acid cycle (Arnon-Buchanan cycle) is found in microaerophiles and anaerobes, such as green sulfur bacteria. In one complete turn of this cycle, four molecules of CO2 are fixed by the enzymes that are sensitive to oxygen, resulting in the production of one molecule of oxaloacetate, which is itself an intermediate of the cycle. (ii) The reductive acetyl-CoA pathway (Wood-Ljungdahl pathway) is found in strictly anaerobic bacteria and archaea (Proteobacteria, Planctomycetes, Spirochaetes, and Euryarchaeota), some of which are methane-forming. A bifunctional enzyme, carbon monoxide dehydrogenase/acetyl-CoA synthase, catalyzes the reactions from CO2 to CO and from CO2 to a methyl group, and then to generate acetyl-CoA. (iii) The 3-hydroxypropionate bicycle is found in some green non-sulphur bacteria of the family Chloroflexaceae. In one complete turn of this bicycle, three molecules of bicarbonate are converted into one molecule of pyruvate. In addition, this bicycle provides the secondary benefit of useful intermediates for biosynthesis: acetyl-CoA, glyoxylate, and succinyl-CoA. (iv) The hydroxypropionate-hydroxybutyrate cycle is found in aerobic Crenarchaeota, Acidianus, Metallosphaera, and Sulfolobales. Some of the intermediates and the carboxylation reactions are the same as in the 3-hydroxypropionate bicycle. One complete turn of this cycle generates two molecules of acetyl-CoA, one of which is reutilized in the the cycle and the other is removed for cell material biosynthesis. (v) The dicarboxylate-hydroxybutyrate cycle was named after its intermediates: succinate (a kind of dicarboxylate) and hydroxybutyrate. This cycle has been found only in Ignicoccus hospitals, a strictly anaerobic hyperthermophilic archaea. Recent genome study suggests that this cycle may exist in Desulfurococcales (to which Ignicoccus belongs) and Thermoproteales (a taxon close to the origin of archaea). The first half of the cycle, from acetyl-CoA to succinate-CoA, corresponds to the reductive citric acid cycle and the latter half of the cycle, from succinate-CoA to two molecules of acetyl-CoA, corresponds to the hydroxypropionate-hydroxybutyrate cycle.
